EMBL GEMs Pontibacter chinhatensis LP51: Tyrosine, Tryptophan, and Phenylalanine Metabolism
Organism: Pontibacter chinhatensis LP51
19 reactions and 22 genes.
The model file names no subsystems; reactions are grouped by the subsystem or pathway that their identifiers have in BiGG, VMH, KEGG or MetaCyc, so a group may be only a fragment of its pathway.

- D-Erythrose 4-phosphate + H2O + Phosphoenolpyruvate → 2-Dehydro-3-deoxy-D-arabino-heptonate 7-phosphate + Phosphate in the cytosol. 3-deoxy-D-arabino-heptulosonate 7-phosphate synthetase (EC 2.5.1.54), encoded by WP_092097864.1 or WP_092099895.1 or WP_092104374.1.
- 2-Dehydro-3-deoxy-D-arabino-heptonate 7-phosphate → 3-Dehydroquinate + Phosphate in the cytosol. 3-dehydroquinate synthase (EC 4.2.3.4), encoded by WP_092099894.1 or WP_092101499.1.
- 3-Dehydroquinate → 3-Dehydroshikimate + H2O in the cytosol. 3-dehydroquinate dehydratase, irreversible (EC 4.2.1.10), encoded by WP_092104788.1.
- 3-Dehydroshikimate + H+ + Nicotinamide adenine dinucleotide phosphate - reduced ⇌ Nicotinamide adenine dinucleotide phosphate + Shikimate in the cytosol. Shikimate dehydrogenase (EC 1.1.1.282), encoded by WP_092102504.1.
- ATP + Shikimate → ADP + H+ + Shikimate 5-phosphate in the cytosol. Shikimate kinase (EC 2.7.1.71), encoded by WP_092101499.1.
- Phosphoenolpyruvate + Shikimate 5-phosphate ⇌ 5-O-(1-Carboxyvinyl)-3-phosphoshikimate + Phosphate in the cytosol. 3-phosphoshikimate 1-carboxyvinyltransferase (EC 2.5.1.19), encoded by WP_092099893.1.
- 5-O-(1-Carboxyvinyl)-3-phosphoshikimate → Chorismate + Phosphate in the cytosol. Chorismate synthase (EC 4.2.3.5), encoded by WP_092102094.1.
- Chorismate + L-Glutamine → Anthranilate + L-Glutamate + H+ + Pyruvate in the cytosol. Anthranilate synthase (EC 4.1.3.27), encoded by WP_092097853.1 or WP_092097856.1 or (WP_092097853.1 and WP_092104937.1).
- Anthranilate + 5-Phospho-alpha-D-ribose 1-diphosphate → Diphosphate + N-(5-Phospho-D-ribosyl)anthranilate in the cytosol. Anthranilate phosphoribosyltransferase (EC 2.4.2.18), encoded by WP_092097853.1 or WP_092097856.1.
- N-(5-Phospho-D-ribosyl)anthranilate → 1-(2-Carboxyphenylamino)-1-deoxy-D-ribulose 5-phosphate in the cytosol. Phosphoribosylanthranilate isomerase (irreversible) (EC 5.3.1.24), encoded by WP_092097860.1.
- 1-(2-Carboxyphenylamino)-1-deoxy-D-ribulose 5-phosphate + H+ → C'-(3-Indolyl)-glycerol 3-phosphate + CO2 + H2O in the cytosol. Indole-3-glycerol-phosphate synthase (EC 4.1.1.48), encoded by WP_092097858.1.
- C'-(3-Indolyl)-glycerol 3-phosphate + L-Serine → Glyceraldehyde 3-phosphate + H2O + L-Tryptophan in the cytosol. Tryptophan synthase (indoleglycerol phosphate) (EC 4.2.1.20), encoded by WP_092097863.1.
- 2-Oxoglutarate + L-Phenylalanine ⇌ L-Glutamate + Phenylpyruvate in the cytosol. Phenylalanine transaminase (EC 2.6.1.9), encoded by WP_092101377.1 or WP_092103584.1 or WP_092104376.1 or WP_092104713.1.
- 2-Oxoglutarate + L-Tyrosine ⇌ 3-(4-Hydroxyphenyl)pyruvate + L-Glutamate in the cytosol. Tyrosine transaminase (EC 2.6.1.1, 2.6.1.5, 2.6.1.57), encoded by WP_092101377.1 or WP_092104376.1 or WP_092104713.1.
- Chorismate → Prephenate in the cytosol. Chorismate mutase (EC 5.4.99.5), encoded by WP_092099895.1 or WP_092104374.1.
- Nicotinamide adenine dinucleotide + Prephenate → 3-(4-Hydroxyphenyl)pyruvate + CO2 + Nicotinamide adenine dinucleotide - reduced in the cytosol. Prephenate dehydrogenase (EC 1.3.1.12), encoded by WP_092104511.1.
- H+ + Prephenate → CO2 + H2O + Phenylpyruvate in the cytosol. Prephenate dehydratase (EC 4.2.1.91), encoded by WP_092104378.1.
- Coenzyme A + Indolepyruvate + Ferredoxin (oxidized form 4:2) ⇌ CO2 + H+ + Ferredoxin (reduced form 4:2) + S-2-(indol-3-yl)acetyl-CoA in the cytosol. Indolepyruvate ferredoxin oxidoreductase, no gene assigned.
- Indole + L-Serine → H2O + L-Tryptophan in the cytosol. Tryptophan synthase (indole) (EC 4.2.1.20), encoded by WP_092097861.1.